Tricarboxylic acid cycle in Glaciimonas immobilis

Class: Carbohydrate metabolism. Proteins placed by automatic annotation (unreviewed entries).

Sub-pathway: isocitrate from oxaloacetate
Step 1 of 2: citrate synthase (unknown stereospecificity) (EC 2.3.3.16); citrate (Si)-synthase (EC 2.3.3.1). Genes: HNR39_000819 (A0A840RR95)
  oxaloacetate + acetyl-CoA + H2O = citrate + CoA + H(+) [RHEA:16845]
Step 1 of 2: citrate synthase (unknown stereospecificity) (EC 2.3.3.16); citrate (Si)-synthase (EC 2.3.3.1); 2-methylcitrate synthase (EC 2.3.3.5). Genes: HNR39_000715 (A0A840RMK9)
  oxaloacetate + acetyl-CoA + H2O = citrate + CoA + H(+) [RHEA:16845]
  propanoyl-CoA + oxaloacetate + H2O = (2S,3S)-2-methylcitrate + CoA + H(+) [RHEA:23780]
Step 2 of 2: aconitate hydratase (EC 4.2.1.3). Genes: HNR39_000829 (A0A840RRA9)
  citrate = D-threo-isocitrate [RHEA:10336]

Sub-pathway: succinate from succinyl-CoA (ligase route)
Step 1 of 1: succinate--CoA ligase (ADP-forming) (EC 6.2.1.5); succinate--CoA ligase (GDP-forming) (EC 6.2.1.4). Genes: sucD (HNR39_003271, A0A840RWE1), sucC (HNR39_003272, A0A840RYF4)
  succinate + ATP + CoA = succinyl-CoA + ADP + phosphate [RHEA:17661]
  GTP + succinate + CoA = succinyl-CoA + GDP + phosphate [RHEA:22120]

Sub-pathway: fumarate from succinate (eukaryal route)
Step 1 of 1: succinate dehydrogenase (EC 1.3.5.1). Genes: HNR39_000822 (A0A840RPF6)
  a quinone + succinate = fumarate + a quinol [RHEA:40523]

Sub-pathway: (S)-malate from fumarate
Step 1 of 1: fumarate hydratase (EC 4.2.1.2). Genes: fumC (HNR39_001307, A0A840RSD0)
  (S)-malate = fumarate + H2O [RHEA:12460]

Not placed at a step:
Other members. Genes: HNR39_000823 (A0A840RMM4)
